A KEGG organism pathway
Organism: Lysobacter auxotrophicus (Prokaryotes > Bacteria > other Gammaproteobacteria > Lysobacter)
The steps and any description are KEGG's general ones. This genome's genes are matched to them by orthology.

Reaction sequence 1
Step 1: Chorismate <=> 4-Hydroxybenzoate. 4-Hydroxybenzoate + Pyruvate <=> Chorismate (R01302, EC 4.1.3.40). Catalysed by chorismate lyase / 3-hydroxybenzoate synthase: LA521A_02670.
Step 2: 4-Hydroxybenzoate + all-trans-Polyprenyl diphosphate => 4-Hydroxy-3-polyprenylbenzoate. all-trans-Polyprenyl diphosphate + 4-Hydroxybenzoate <=> 4-Hydroxy-3-polyprenylbenzoate + Diphosphate (R05000, EC 2.5.1.39). Catalysed by 4-hydroxybenzoate polyprenyltransferase: ubiA (LA521A_01190).
Step 3: 4-Hydroxy-3-polyprenylbenzoate => 2-Polyprenylphenol. 2-Polyprenylphenol + CO2 <=> 4-Hydroxy-3-polyprenylbenzoate (R04985, EC 4.1.1.98). Catalysed by 4-hydroxy-3-polyprenylbenzoate decarboxylase: LA521A_17530.
Step 4: 2-Polyprenylphenol => 2-Polyprenyl-6-hydroxyphenol. 2-Polyprenylphenol + Prephenate + Acceptor <=> 2-Polyprenyl-6-hydroxyphenol + Phenylpyruvate + CO2 + Reduced acceptor (R13439, EC 1.97.1.15). Catalysed by 2-(all-trans-polyprenyl)phenol 6-hydroxylase (prephenate) UbiU: LA521A_17520; 2-(all-trans-polyprenyl)phenol 6-hydroxylase (prephenate) UbiV: LA521A_17510.
Step 5: 2-Polyprenyl-6-hydroxyphenol => 2-Polyprenyl-6-methoxyphenol. 2-Polyprenyl-6-hydroxyphenol + S-Adenosyl-L-methionine <=> 2-Polyprenyl-6-methoxyphenol + S-Adenosyl-L-homocysteine (R08769, EC 2.1.1.222). Catalysed by 2-polyprenyl-6-hydroxyphenyl methylase / 3-demethylubiquinone-9 3-methyltransferase: ubiG (LA521A_23720).
Step 6: 2-Polyprenyl-6-methoxyphenol => 2-Methoxy-6-all-trans-polyprenyl-1,4-benzoquinol. 2-Polyprenyl-6-methoxyphenol + Prephenate + Acceptor <=> 2-Methoxy-6-all-trans-polyprenyl-1,4-benzoquinol + Phenylpyruvate + CO2 + Reduced acceptor (R13440, EC 1.97.1.15). Catalysed by 2-(all-trans-polyprenyl)phenol 6-hydroxylase (prephenate) UbiU: LA521A_17520; 2-(all-trans-polyprenyl)phenol 6-hydroxylase (prephenate) UbiV: LA521A_17510.
Step 7: 2-Methoxy-6-all-trans-polyprenyl-1,4-benzoquinol => 5-Methoxy-2-methyl-3-(all-trans-polyprenyl)benzene-1,4-diol. S-Adenosyl-L-methionine + 2-Methoxy-6-all-trans-polyprenyl-1,4-benzoquinol <=> S-Adenosyl-L-homocysteine + 5-Methoxy-2-methyl-3-(all-trans-polyprenyl)benzene-1,4-diol (R09737, EC 2.1.1.201). Catalysed by demethylmenaquinone methyltransferase / 2-methoxy-6-polyprenyl-1,4-benzoquinol methylase: ubiE (LA521A_04700).
Step 8: 5-Methoxy-2-methyl-3-(all-trans-polyprenyl)benzene-1,4-diol => 3-Demethylubiquinol. 5-Methoxy-2-methyl-3-(all-trans-polyprenyl)benzene-1,4-diol + Prephenate + Acceptor <=> 3-Demethylubiquinol + Phenylpyruvate + CO2 + Reduced acceptor (R13441, EC 1.97.1.15). Catalysed by 2-(all-trans-polyprenyl)phenol 6-hydroxylase (prephenate) UbiU: LA521A_17520; 2-(all-trans-polyprenyl)phenol 6-hydroxylase (prephenate) UbiV: LA521A_17510.
Step 9: 3-Demethylubiquinol => Ubiquinol. S-Adenosyl-L-methionine + 3-Demethylubiquinol <=> S-Adenosyl-L-homocysteine + Ubiquinol (R12657, EC 2.1.1.64). Catalysed by 2-polyprenyl-6-hydroxyphenyl methylase / 3-demethylubiquinone-9 3-methyltransferase: ubiG.

Reaction sequence 2 (genes listed for only part of it)
Step 1: Chorismate <=> 4-Hydroxybenzoate. Reaction R01302 (LA521A_02670), as in step 1 of reaction sequence 1.
Step 2: 4-Hydroxybenzoate + all-trans-Polyprenyl diphosphate => 4-Hydroxy-3-polyprenylbenzoate. Reaction R05000 (ubiA), as in step 2 of reaction sequence 1.
Step 3: 4-Hydroxy-3-polyprenylbenzoate => 2-Polyprenylphenol. Reaction R04985 (LA521A_17530), as in step 3 of reaction sequence 1.
Step 4: 2-Polyprenylphenol => 2-Polyprenyl-6-hydroxyphenol. Reaction R08768. No gene is listed for this step.
Step 5: 2-Polyprenyl-6-hydroxyphenol => 2-Polyprenyl-6-methoxyphenol. Reaction R08769 (ubiG), as in step 5 of reaction sequence 1.
Step 6: 2-Polyprenyl-6-methoxyphenol => 2-Methoxy-6-all-trans-polyprenyl-1,4-benzoquinol. 2-Polyprenyl-6-methoxyphenol + Oxygen <=> 2-Methoxy-6-all-trans-polyprenyl-1,4-benzoquinol + H2O (R12658, EC 1.14.13.-). Catalysed by 2-octaprenyl-6-methoxyphenol hydroxylase: ubiH (LA521A_08780).
Step 7: 2-Methoxy-6-all-trans-polyprenyl-1,4-benzoquinol => 5-Methoxy-2-methyl-3-(all-trans-polyprenyl)benzene-1,4-diol. Reaction R09737 (ubiE), as in step 7 of reaction sequence 1.
Step 8: 5-Methoxy-2-methyl-3-(all-trans-polyprenyl)benzene-1,4-diol => 3-Demethylubiquinol. 5-Methoxy-2-methyl-3-(all-trans-polyprenyl)benzene-1,4-diol + Reduced acceptor + Oxygen <=> 3-Demethylubiquinol + Acceptor + H2O (R12067, EC 1.14.99.60). Catalysed by 3-demethoxyubiquinol 3-hydroxylase: LA521A_08790; 3-demethoxyubiquinol 3-hydroxylase: coq7 (LA521A_06530), LA521A_22910.
Step 9: 3-Demethylubiquinol => Ubiquinol. Reaction R12657 (ubiG), as in step 9 of reaction sequence 1.

Further reactions
  1,4-Dihydroxy-2-naphthoyl-CoA => 1,4-Dihydroxy-2-naphthoate. 1,4-Dihydroxy-2-naphthoyl-CoA + H2O <=> 1,4-Dihydroxy-2-naphthoate + CoA (R07262, EC 3.1.2.28). Catalysed by 1,4-dihydroxy-2-naphthoyl-CoA hydrolase: LA521A_01900.
  Demethylmenaquinol => Menaquinol. Demethylmenaquinol + S-Adenosyl-L-methionine <=> Menaquinol + S-Adenosyl-L-homocysteine (R09736, EC 2.1.1.163). Catalysed by demethylmenaquinone methyltransferase / 2-methoxy-6-polyprenyl-1,4-benzoquinol methylase: ubiE.
  Phylloquinone => Phylloquinol. Phylloquinone + NADH + H+ <=> Phylloquinol + NAD+ (R03816, EC 1.6.5.2). Catalysed by NAD(P)H dehydrogenase (quinone): LA521A_33120; NAD(P)H dehydrogenase (quinone): wrbA (LA521A_09160).
  Links 2-Polyprenyl-3-methyl-6-methoxy-1,4-benzoquinone and 2-Polyprenyl-3-methyl-5-hydroxy-6-methoxy-1,4-benzoquinone. 2-Polyprenyl-3-methyl-6-methoxy-1,4-benzoquinone + Reduced acceptor + Oxygen <=> 2-Polyprenyl-3-methyl-5-hydroxy-6-methoxy-1,4-benzoquinone + Acceptor + H2O (R08775, EC 1.14.13.-). Catalysed by 3-demethoxyubiquinol 3-hydroxylase: LA521A_08790; 3-demethoxyubiquinol 3-hydroxylase: coq7, LA521A_22910.
  Menaquinone => Menaquinol. Menaquinone + H+ + NADH <=> Menaquinol + NAD+ (R02964, EC 1.6.5.2). Catalysed by NAD(P)H dehydrogenase (quinone): LA521A_33120; NAD(P)H dehydrogenase (quinone): wrbA.
  3-(4-Hydroxyphenyl)pyruvate => Homogentisate. 3-(4-Hydroxyphenyl)pyruvate + Oxygen <=> Homogentisate + CO2 (R02521, EC 1.13.11.27). Catalysed by 4-hydroxyphenylpyruvate dioxygenase: hppD (LA521A_06240).
  2-Polyprenyl-6-methoxyphenol + Oxygen <=> 2-Polyprenyl-6-methoxy-1,4-benzoquinone + H2O (R08773, EC 1.14.13.-). Catalysed by 2-octaprenyl-6-methoxyphenol hydroxylase: ubiH.
  2-Polyprenyl-6-methoxy-1,4-benzoquinone + S-Adenosyl-L-methionine <=> 2-Polyprenyl-3-methyl-6-methoxy-1,4-benzoquinone + S-Adenosyl-L-homocysteine (R08774). Catalysed by demethylmenaquinone methyltransferase / 2-methoxy-6-polyprenyl-1,4-benzoquinol methylase: ubiE.

Other genes on the map
  LA521A_17480: SCP2 sterol-binding domain-containing protein [K24843]

This pathway is Ubiquinone and other terpenoid-quinone biosynthesis - Lysobacter auxotrophicus.
KEGG pathway laux00130
Class: Metabolism > Metabolism of cofactors and vitamins
